Gut microbiome atlas model msp_1596: Glycine, serine and threonine metabolism
Organism: unclassified Libanicoccus (metagenomic species pangenome msp_1596)
9 reactions.
The model file names no subsystems; reactions are grouped by the subsystem or pathway that their identifiers have in BiGG, VMH, KEGG or MetaCyc, so a group may be only a fragment of its pathway.

- L-Serine → NH3 + Pyruvate in the cytosol. L-serine ammonia-lyase (EC 4.2.1.13, 4.3.1.15, 4.3.1.17, 4.3.1.19), no gene assigned.
- ATP + L-Aspartate + H+ ⇌ ADP + 4-Phospho-L-aspartate in the cytosol. ATP:L-aspartate 4-phosphotransferase (EC 2.7.2.4), no gene assigned.
- NADP + Phosphate + L-Aspartate4-semialdehyde ⇌ NADPH + 4-Phospho-L-aspartate in the cytosol. L-Aspartate-4-semialdehyde:NADP+ oxidoreductase (phosphorylating) (EC 1.2.1.11), no gene assigned.
- H2O + O2 + Sarcosine → H2O2 + Glycine + Formaldehyde in the cytosol. Sarcosine:oxygen oxidoreductase (demethylating) (EC 1.5.3.1), no gene assigned.
- NADH + H+ + 3-Phosphonooxypyruvate → NAD + 3-Phosphoglycerate in the cytosol. 3-Phospho-D-glycerate:NAD+ 2-oxidoreductase (EC 1.1.1.95), no gene assigned.
- L-Glutamate + L-Aspartate4-semialdehyde ⇌ 2-Oxoglutarate + L-2,4-Diaminobutyrate in the cytosol. L-2,4-diaminobutyrate:2-oxoglutarate 4-aminotransferase (EC 2.6.1.76), no gene assigned.
- H+ + L-2,4-Diaminobutyrate → CO2 + 1,3-Propanediamine in the cytosol. L-2,4-diaminobutanoate carboxy-lyase (EC 4.1.1.86), no gene assigned.
- NADH + H+ + Betaine aldehyde → NAD + Choline in the cytosol. choline dehydrogenase (EC 1.1.1.1), no gene assigned.
- NADPH + H+ + Betaine aldehyde → NADP + Choline in the cytosol. rxn12191 (EC 1.1.1.1), no gene assigned.